Molybdopterin biosynthesis in Thermus arciformis

Class: Cofactor biosynthesis. Proteins placed by automatic annotation (unreviewed entries).

Member: molybdopterin molybdotransferase (EC 2.10.1.1). Genes: SAMN04488243_13227 (A0A1G7JA05)
  adenylyl-molybdopterin + molybdate = Mo-molybdopterin + AMP + H(+) [RHEA:35047]
Member: cyclic pyranopterin monophosphate synthase (EC 4.6.1.17). Genes: moaC (SAMN04488243_1626, A0A1G7LBU8)
  (8S)-3',8-cyclo-7,8-dihydroguanosine 5'-triphosphate = cyclic pyranopterin phosphate + diphosphate [RHEA:49580]
Other members. Genes: SAMN04488243_12524 (A0A1G7ICY5)
